Organism: Desulfoglaeba alkanexedens ALDC. Proteins placed by automatic annotation (unreviewed entries).

Sub-pathway: L-cysteine from L-serine
Step 2 of 2: cysteine synthase (EC 2.5.1.47). Genes: cysK (FDQ92_04340, A0A4P8L1K1)
  O-acetyl-L-serine + hydrogen sulfide = L-cysteine + acetate [RHEA:14829]

Pathway: L-cysteine biosynthesis (amino-acid biosynthesis) in Desulfoglaeba alkanexedens ALDC.
